Guanine degradation in Terracoccus luteus

Class: Purine metabolism. Proteins placed by automatic annotation (unreviewed entries).

Sub-pathway: xanthine from guanine
Step 1 of 1: guanine deaminase (EC 3.5.4.3). Genes: DFJ68_0540 (A0A495XVH5)
  guanine + H2O + H(+) = xanthine + NH4(+) [RHEA:14665]
